A KEGG organism pathway
Organism: Pseudomonas nitroreducens (Prokaryotes > Bacteria > other Gammaproteobacteria > Pseudomonas)
The steps and any description are KEGG's general ones. This genome's genes are matched to them by orthology.

[Reactions]
- 2-Bromomaleylacetate => 2-Maleylacetate. 2-Bromomaleylacetate + NADH + H+ <=> 2-Maleylacetate + NAD+ + Bromide (R07781, EC 1.3.1.32). Catalysed by maleylacetate reductase: G5B91_23060.
- 2-Fluorobenzoate => 2-Fluorocyclohexadiene-cis,cis-1,2-diol-1-carboxylate. 2-Fluorobenzoate + NADH + H+ + Oxygen <=> 2-Fluorocyclohexadiene-cis,cis-1,2-diol-1-carboxylate + NAD+ (R08100, EC 1.14.12.10). Catalysed by benzoate/toluate 1,2-dioxygenase subunit alpha: benA (G5B91_12935), benA (G5B91_33225); benzoate/toluate 1,2-dioxygenase subunit beta: benB (G5B91_12940), benB (G5B91_33230); benzoate/toluate 1,2-dioxygenase reductase component: G5B91_12945, G5B91_33235.
- 2-Fluorobenzoate => 6-Fluorocyclohexadiene-cis,cis-1,2-diol-1-carboxylate. 2-Fluorobenzoate + NADH + H+ + Oxygen <=> 6-Fluorocyclohexadiene-cis,cis-1,2-diol-1-carboxylate + NAD+ (R08101, EC 1.14.12.10). Catalysed by benzoate/toluate 1,2-dioxygenase subunit alpha: benA; benzoate/toluate 1,2-dioxygenase subunit beta: benB; benzoate/toluate 1,2-dioxygenase reductase component: G5B91_12945, G5B91_33235.
- 3-Fluorocatechol => 2-Fluoro-cis,cis-muconate. 3-Fluorocatechol + Oxygen <=> 2-Fluoro-cis,cis-muconate (R08114, EC 1.13.11.1). Catalysed by catechol 1,2-dioxygenase: catA (G5B91_12970), catA (G5B91_16885), G5B91_23055, catA (G5B91_33245).
- 4-Fluorocatechol => 3-Fluoro-cis,cis-muconate. 4-Fluorocatechol + Oxygen <=> 3-Fluoro-cis,cis-muconate (R08115, EC 1.13.11.1). Catalysed by catechol 1,2-dioxygenase: catA, G5B91_23055.
- 3-Fluoro-cis,cis-muconate <=> 4-Fluoromuconolactone (R08116, EC 5.5.1.1). Catalysed by muconate cycloisomerase: G5B91_12960.
- 3-Fluorobenzoate => 3-Fluorocyclohexadiene-cis,cis-1,2-diol-1-carboxylate. 3-Fluorobenzoate + NADH + Oxygen + H+ <=> 3-Fluorocyclohexadiene-cis,cis-1,2-diol-1-carboxylate + NAD+ (R08108, EC 1.14.12.10). Catalysed by benzoate/toluate 1,2-dioxygenase subunit alpha: benA; benzoate/toluate 1,2-dioxygenase subunit beta: benB; benzoate/toluate 1,2-dioxygenase reductase component: G5B91_12945, G5B91_33235.
- 3-Fluorocyclohexadiene-cis,cis-1,2-diol-1-carboxylate => 3-Fluorocatechol. 3-Fluorocyclohexadiene-cis,cis-1,2-diol-1-carboxylate + NAD+ <=> 3-Fluorocatechol + NADH + CO2 + H+ (R08111, EC 1.3.1.25). Catalysed by dihydroxycyclohexadiene carboxylate dehydrogenase: G5B91_12950, G5B91_33240.
- 3-Fluorobenzoate => 5-Fluorocyclohexadiene-cis,cis-1,2-diol-1-carboxylate. 3-Fluorobenzoate + NADH + H+ + Oxygen <=> 5-Fluorocyclohexadiene-cis,cis-1,2-diol-1-carboxylate + NAD+ (R08109, EC 1.14.12.10). Catalysed by benzoate/toluate 1,2-dioxygenase subunit alpha: benA; benzoate/toluate 1,2-dioxygenase subunit beta: benB; benzoate/toluate 1,2-dioxygenase reductase component: G5B91_12945, G5B91_33235.
- 5-Fluorocyclohexadiene-cis,cis-1,2-diol-1-carboxylate => 4-Fluorocatechol. 5-Fluorocyclohexadiene-cis,cis-1,2-diol-1-carboxylate + NAD+ <=> 4-Fluorocatechol + NADH + CO2 + H+ (R08112, EC 1.3.1.25). Catalysed by dihydroxycyclohexadiene carboxylate dehydrogenase: G5B91_12950, G5B91_33240.
- 4-Fluorobenzoate => 4-Fluorocyclohexadiene-cis,cis-1,2-diol-1-carboxylate. 4-Fluorobenzoate + NADH + H+ + Oxygen <=> 4-Fluorocyclohexadiene-cis,cis-1,2-diol-1-carboxylate + NAD+ (R08110, EC 1.14.12.10). Catalysed by benzoate/toluate 1,2-dioxygenase subunit alpha: benA; benzoate/toluate 1,2-dioxygenase subunit beta: benB; benzoate/toluate 1,2-dioxygenase reductase component: G5B91_12945, G5B91_33235.
- 4-Fluorocyclohexadiene-cis,cis-1,2-diol-1-carboxylate => 4-Fluorocatechol. 4-Fluorocyclohexadiene-cis,cis-1,2-diol-1-carboxylate + NAD+ <=> 4-Fluorocatechol + NADH + CO2 + H+ (R08113, EC 1.3.1.25). Catalysed by dihydroxycyclohexadiene carboxylate dehydrogenase: G5B91_12950, G5B91_33240.

The pathway described above: Fluorobenzoate degradation - Pseudomonas nitroreducens
KEGG pathway pnt00364
Class: Metabolism > Xenobiotics biodegradation and metabolism
